# Pertussis - Diaphorobacter limosus
KEGG pathway dls05133
Organism: Diaphorobacter limosus (Prokaryotes > Bacteria > Betaproteobacteria > Diaphorobacter)
Genes are placed on KEGG's reference pathway by orthology. The organism may not use every step.
Class: Human Diseases > Infectious disease: bacterial

Genes:
  P4826_03395: TolC family outer membrane protein [K12340]
  P4826_04060: TolC family protein [K12340]
